Organism: Roseovarius litoreus. Proteins placed by automatic annotation (unreviewed entries).

Sub-pathway: L-ectoine from L-aspartate 4-semialdehyde
Step 1 of 3: diaminobutyrate--2-oxoglutarate transaminase (EC 2.6.1.76). Genes: SAMN05443432_101343 (A0A1M7A8M6)
  L-2,4-diaminobutanoate + 2-oxoglutarate = L-aspartate 4-semialdehyde + L-glutamate [RHEA:11160]
Step 2 of 3: diaminobutyrate acetyltransferase (EC 2.3.1.178). Genes: ectA (SAMN05443432_101344, A0A1M7A8N5)
  L-2,4-diaminobutanoate + acetyl-CoA = (2S)-4-acetamido-2-aminobutanoate + CoA + H(+) [RHEA:16901]
Step 3 of 3: ectoine synthase (EC 4.2.1.108). Genes: ectC (SAMN05443432_101342, A0A1M7A8B5)
  (2S)-4-acetamido-2-aminobutanoate = L-ectoine + H2O [RHEA:17281]

Pathway: ectoine biosynthesis (amine and polyamine biosynthesis) in Roseovarius litoreus.
